EMBL GEMs Sphingomonas echinoides ATCC 14820: Polyprenyl Metabolism
Organism: Sphingomonas echinoides ATCC 14820
3 reactions and 2 genes.
The model file names no subsystems; reactions are grouped by the subsystem or pathway that their identifiers have in BiGG, VMH, KEGG or MetaCyc, so a group may be only a fragment of its pathway.

reaction | equation | compartment | EC | gene rule | PMID
DPPS: Decaprenyl synthase | Farnesyl diphosphate + 7 Isopentenyl diphosphate => 7 Diphosphate + All trans Decaprenyl diphosphate | cytosol | 2.5.1.91 | WP_010403134.1 | -
UDPDPS: Undecaprenyl-diphosphate synthase | Isopentenyl diphosphate + All trans Decaprenyl diphosphate => Diphosphate + Undecaprenyl diphosphate | cytosol | - | WP_010403134.1 | -
MECDPDH: 2C-methyl-D-erythritol 2,4 cyclodiphosphate dehydratase | 2-C-methyl-D-erythritol 2,4-cyclodiphosphate + H+ => 1-hydroxy-2-methyl-2-(E)-butenyl 4-diphosphate + H2O | cytosol | - | WP_010405055.1 | -